Thiamine diphosphate biosynthesis in Virgibacillus indicus

Class: Cofactor biosynthesis. Proteins placed by automatic annotation (unreviewed entries).

Sub-pathway: 4-methyl-5-(2-phosphoethyl)-thiazole from 5-(2-hydroxyethyl)-4-methylthiazole
Step 1 of 1: hydroxyethylthiazole kinase (EC 2.7.1.50). Genes: thiM (CIL03_07635, A0A265NBQ0)
  5-(2-hydroxyethyl)-4-methylthiazole + ATP = 4-methyl-5-(2-phosphooxyethyl)-thiazole + ADP + H(+) [RHEA:24212]

Sub-pathway: thiamine phosphate from 4-amino-2-methyl-5-diphosphomethylpyrimidine and 4-methyl-5-(2-phosphoethyl)-thiazole
Step 1 of 1: thiamine phosphate synthase (EC 2.5.1.3). Genes: thiE (CIL03_07630, A0A265NA60)
  4-methyl-5-(2-phosphooxyethyl)-thiazole + 4-amino-2-methyl-5-(diphosphooxymethyl)pyrimidine + H(+) = thiamine phosphate + diphosphate [RHEA:22328]
  2-(2-carboxy-4-methylthiazol-5-yl)ethyl phosphate + 4-amino-2-methyl-5-(diphosphooxymethyl)pyrimidine + 2 H(+) = thiamine phosphate + CO2 + diphosphate [RHEA:47848]
  2-[(2R,5Z)-2-carboxy-4-methylthiazol-5(2H)-ylidene]ethyl phosphate + 4-amino-2-methyl-5-(diphosphooxymethyl)pyrimidine + 2 H(+) = thiamine phosphate + CO2 + diphosphate [RHEA:47844]

Sub-pathway: thiamine diphosphate from thiamine phosphate
Step 1 of 1: thiamine-phosphate kinase (EC 2.7.4.16). Genes: thiL (CIL03_17480, A0A265N6A0)
  thiamine phosphate + ATP = thiamine diphosphate + ADP [RHEA:15913]

Not placed at a step:
Member: tRNA uracil 4-sulfurtransferase (EC 2.8.1.4). Genes: thiI (CIL03_00745, A0A265ND17)
  [ThiI sulfur-carrier protein]-S-sulfanyl-L-cysteine + a uridine in tRNA + 2 reduced [2Fe-2S]-[ferredoxin] + ATP + H(+) = [ThiI sulfur-carrier protein]-L-cysteine + a 4-thiouridine in tRNA + 2 oxidized [2Fe-2S]-[ferredoxin] + AMP + diphosphate [RHEA:24176]
  [ThiS sulfur-carrier protein]-C-terminal Gly-Gly-AMP + S-sulfanyl-L-cysteinyl-[cysteine desulfurase] + AH2 = [ThiS sulfur-carrier protein]-C-terminal-Gly-aminoethanethioate + L-cysteinyl-[cysteine desulfurase] + A + AMP + 2 H(+) [RHEA:43340]
Member: aminopyrimidine aminohydrolase (EC 3.5.99.2). Genes: tenA (CIL03_07645, A0A265NC90)
  4-amino-5-aminomethyl-2-methylpyrimidine + H2O = 4-amino-5-hydroxymethyl-2-methylpyrimidine + NH4(+) [RHEA:31799]
  thiamine + H2O = 5-(2-hydroxyethyl)-4-methylthiazole + 4-amino-5-hydroxymethyl-2-methylpyrimidine + H(+) [RHEA:17509]
